A KEGG organism pathway
Organism: Deinococcus sonorensis (Prokaryotes > Bacteria > Deinococcota > Deinococcus)
The steps and any description are KEGG's general ones. This genome's genes are matched to them by orthology.
Only part of this genome's gene assignments is listed here.

[Reactions]
L-Tyrosine <=> 3-(4-Hydroxyphenyl)pyruvate. L-Tyrosine + 2-Oxoglutarate <=> 3-(4-Hydroxyphenyl)pyruvate + L-Glutamate (R00734, EC 2.6.1.9). Catalysed by histidinol-phosphate aminotransferase: ABOD76_14605.

The pathway described above: Novobiocin biosynthesis - Deinococcus sonorensis
KEGG pathway dsc00401
Class: Metabolism > Biosynthesis of other secondary metabolites
